LPS lipid A biosynthesis in Pseudomonas fulva 12-X

Class: Bacterial outer membrane biogenesis. Proteins placed by automatic annotation (unreviewed entries).

Member: glucosamine-1-phosphate N-acetyltransferase (EC 2.3.1.157); UDP-N-acetylglucosamine diphosphorylase (EC 2.7.7.23). Genes: glmU (Psefu_4476, F6AB70)
  alpha-D-glucosamine 1-phosphate + acetyl-CoA = N-acetyl-alpha-D-glucosamine 1-phosphate + CoA + H(+) [RHEA:13725]
  N-acetyl-alpha-D-glucosamine 1-phosphate + UTP + H(+) = UDP-N-acetyl-alpha-D-glucosamine + diphosphate [RHEA:13509]
Member: UDP-3-O-(3-hydroxymyristoyl)glucosamine N-acyltransferase (EC 2.3.1.191). Genes: lpxD (Psefu_3422, F6ACD8)
  a UDP-3-O-[(3R)-3-hydroxyacyl]-alpha-D-glucosamine + a (3R)-hydroxyacyl-[ACP] = a UDP-2-N,3-O-bis[(3R)-3-hydroxyacyl]-alpha-D-glucosamine + holo-[ACP] + H(+) [RHEA:53836]
Member: lipid-A-disaccharide synthase (EC 2.4.1.182). Genes: lpxB (Psefu_3419, F6ACD5)
  a lipid X + a UDP-2-N,3-O-bis[(3R)-3-hydroxyacyl]-alpha-D-glucosamine = a lipid A disaccharide + UDP + H(+) [RHEA:67828]
